# methylmalonic acidemia cblB type

Organism: Mus musculus
Source: Rat Genome Database disease ontology annotations
Evidence codes: ISO sequence orthology

A methylmalonic acidemia characterized by autosomal recessive inheritance, defects in the synthesis of AdoCbl, vitamin B12 therapy responsiveness and that has material basis in homozygous or compound heterozygous mutation in the MMAB gene on chromosome 12q24.

Genes annotated directly (2):
- Mmab (methylmalonic aciduria (cobalamin deficiency) cblB type homolog (human)): ISO from CTD; ISO from OMIM; ISO from ClinVar PMID:12471062
- Mvk (mevalonate kinase): ISO from ClinVar PMID:23707710

Identifier: DOID:0060743
Synonyms: cblB methylmalonic acidemia; cobalamin B disease; MACB; methylmalonic aciduria cblB type; methylmalonic aciduria, vitamin B12-responsive, due to defect in synthesis of adenosylcobalamin--cbl B; methylmalonic aciduria, vitamin B12-responsive, due to defect in synthesis of adenosylcobalamin, cblB complementation type
Parent terms: is a methylmalonic acidemia
